# Photosynthesis > photophosphorylation > chlororespiration > NADH dehydrogenase-like (NDH) complex > subcomplex A > component NdhL

Organism: Oryza sativa Japonica Group
Source: MapMan bin assignment (MapMan store resource 541)

Genes assigned to this bin (1):
- LOC9269617 (NAD(P)H-quinone oxidoreductase subunit L, chloroplastic)

Identifier: 1.1.8.1.2.5
Parent bin: Photosynthesis > photophosphorylation > chlororespiration > NADH dehydrogenase-like (NDH) complex > subcomplex A
